Organism: Aporhodopirellula sallentina SM41. Proteins placed by automatic annotation (unreviewed entries).

Sub-pathway: (R)-pantoate from 3-methyl-2-oxobutanoate
Step 1 of 2: 3-methyl-2-oxobutanoate hydroxymethyltransferase (EC 2.1.2.11). Genes: panB (RSSM_01360, M5UMI4)
  (6R)-5,10-methylene-5,6,7,8-tetrahydrofolate + 3-methyl-2-oxobutanoate + H2O = 2-dehydropantoate + (6S)-5,6,7,8-tetrahydrofolate [RHEA:11824]
Step 2 of 2: 2-dehydropantoate 2-reductase (EC 1.1.1.169). Genes: RSSM_04761 (M5TXP7)
  (R)-pantoate + NADP(+) = 2-dehydropantoate + NADPH + H(+) [RHEA:16233]

Sub-pathway: beta-alanine from L-aspartate
Step 1 of 1: aspartate 1-decarboxylase (EC 4.1.1.11). Genes: panD (RSSM_01578, M5U6S7)
  L-aspartate + H(+) = beta-alanine + CO2 [RHEA:19497]

Sub-pathway: (R)-pantothenate from (R)-pantoate and beta-alanine
Step 1 of 1: pantoate--beta-alanine ligase (AMP-forming) (EC 6.3.2.1). Genes: RSSM_02002 (M5U5H1)
  (R)-pantoate + beta-alanine + ATP = (R)-pantothenate + AMP + diphosphate + H(+) [RHEA:10912]

Pathway: (R)-pantothenate biosynthesis (cofactor biosynthesis) in Aporhodopirellula sallentina SM41.
